Chlorophyll biosynthesis in Piscinibacter aquaticus

Class: Porphyrin-containing compound metabolism. Proteins placed by automatic annotation (unreviewed entries).

Member: magnesium-protoporphyrin IX monomethyl ester (oxidative) cyclase (EC 1.14.13.81). Genes: acsF (FSC37_12520, A0A5C6U0I3)
  Mg-protoporphyrin IX 13-monomethyl ester + 3 NADPH + 3 O2 + 2 H(+) = 3,8-divinyl protochlorophyllide a + 3 NADP(+) + 5 H2O [RHEA:33235]
